Vitamin B12 metabolism in Erysipelatoclostridium ramosum ERR171271
Subsystem of AGORA2 Erysipelatoclostridium ramosum ERR171271, a genome-scale metabolic model of Erysipelatoclostridium ramosum ERR171271, version 2.01. It holds 11 reactions and 1 gene.

reaction | equation | compartment | EC | gene rule | PMID
Cobinamide adenyltransferase | ATP + Cobinamide + H+ <=> Adenosyl cobinamide + triphosphate(5-) | cytosol | 2.5.1.17 | ERR171271.contigs.RAST.CDS.3289 | -
Adenosyl cobinamide kinase | Adenosyl cobinamide + ATP => Adenosyl cobinamide phosphate + ADP + H+ | cytosol | 2.7.1.156 | - | -
Adenosyl cobinamide phosphate guanyltransferase | Adenosyl cobinamide phosphate + GTP + H+ => Adenosine-GDP-cobinamide + Diphosphate | cytosol | 2.7.1.156 | - | -
Adenosylcobalamin 5-phosphate synthase | Adenosine-GDP-cobinamide + N1-(alpha-D-ribosyl)-5,6-dimethylbenzimidazole => Adenosylcobalamin + GMP + H+ | cytosol | 3.1.3.73 | - | -
Oxygen Independent coproporphyrinogen-III oxidase | 2 S-Adenosyl-L-methionine + Coproporphyrinogen III => 2 CO2 + 2 5-Deoxyadenosine + 2 L-methionine + Protoporphyrinogen IX | cytosol | 1.3.99.22 | - | -
protoporphyrinogen oxidase (anaerobic) | 3 Fumarate + Protoporphyrinogen IX => Protoporphyrin + 3 Succinate | cytosol | 1.3.3.4 | - | -
cob(I)yrinic acid a,c-diamide adenosyltransferase | ATP + Cob(I)yrinate a,c diamide + H+ => Adenosyl cobyrinate diamide + triphosphate(5-) | cytosol | 2.5.1.17 | ERR171271.contigs.RAST.CDS.3289 | -
alpha-ribazole 5-phosphate phosphatase | N1-(5-Phospho-alpha-D-ribosyl)-5,6-dimethylbenzimidazole + H2O => phosphate + N1-(alpha-D-ribosyl)-5,6-dimethylbenzimidazole | cytosol | 3.1.3.- | - | -
uroporphyrinogen methyltransferase | 2 S-Adenosyl-L-methionine + Uroporphyrinogen III => 2 S-Adenosyl-L-homocysteine + dihydrosirohydrochlorin + H+ | cytosol | 2.1.1.107 | - | -
sirohydrochlorin dehydrogenase (NAD) | dihydrosirohydrochlorin + NAD+ => H+ + NADH + sirohydrochlorin | cytosol | 1.3.1.76, 2.1.1.107 | - | -
sirohydrochlorin ferrochelatase | Fe2+ + sirohydrochlorin => 3 H+ + Siroheme | cytosol | 2.1.1.107, 1.3.1.76, 4.99.1.4 | - | -